Tricarboxylic acid cycle in Imtechella halotolerans K1

Class: Carbohydrate metabolism. Proteins placed by automatic annotation (unreviewed entries).

Sub-pathway: (S)-malate from fumarate
Step 1 of 1: fumarate hydratase (EC 4.2.1.2). Genes: fumC (W5A_11204, I0W8H6)
  (S)-malate = fumarate + H2O [RHEA:12460]

Sub-pathway: isocitrate from oxaloacetate
Step 1 of 2: citrate synthase (unknown stereospecificity) (EC 2.3.3.16); citrate (Si)-synthase (EC 2.3.3.1). Genes: W5A_08527 (I0WDU6)
  oxaloacetate + acetyl-CoA + H2O = citrate + CoA + H(+) [RHEA:16845]
Step 2 of 2: aconitate hydratase (EC 4.2.1.3). Genes: W5A_09079 (I0WDB0)
  citrate = D-threo-isocitrate [RHEA:10336]

Sub-pathway: succinate from succinyl-CoA (ligase route)
Step 1 of 1: succinate--CoA ligase (ADP-forming) (EC 6.2.1.5); succinate--CoA ligase (GDP-forming) (EC 6.2.1.4). Genes: sucD (W5A_11921, I0W744), sucC (W5A_07317, I0WFG0)
  succinate + ATP + CoA = succinyl-CoA + ADP + phosphate [RHEA:17661]
  GTP + succinate + CoA = succinyl-CoA + GDP + phosphate [RHEA:22120]
